Teichoic acid biosynthesis - Gottfriedia acidiceleris
KEGG pathway gaj00552
Organism: Gottfriedia acidiceleris (Prokaryotes > Bacteria > Bacilli > Gottfriedia)
The steps and any description are KEGG's general ones. This genome's genes are matched to them by orthology.
Class: Metabolism > Glycan biosynthesis and metabolism

## Reactions
- di-trans,poly-cis-Undecaprenyl diphosphate => di-trans,poly-cis-Undecaprenyl phosphate. di-trans,poly-cis-Undecaprenyl diphosphate + H2O <=> di-trans,poly-cis-Undecaprenyl phosphate + Orthophosphate (R05627, EC 3.6.1.27). Catalysed by undecaprenyl-diphosphatase: bacA (MY490_07895), MY490_11415; undecaprenyl-diphosphatase: MY490_11875.
- UDP-N-acetyl-D-glucosamine + di-trans,poly-cis-Undecaprenyl phosphate => beta-GlcNAc-P-undecaprenol. UDP-N-acetyl-D-glucosamine + di-trans,poly-cis-Undecaprenyl phosphate <=> UDP + beta-GlcNAc-P-undecaprenol (R12808). Catalysed by lipoteichoic acid polyisoprenyl-phosphate beta-N-acetylglucosaminyltransferase: MY490_21545.
- D-Alanine + (DAG)1 (Glc)2 (GlcNAc)1 (Gro)2 (*)1 (P)2 => (Ala)1 (DAG)1 (Glc)2 (GlcNAc)1 (Gro)2 (*)1 (P)2. ATP + D-Alanine + G13185 <=> AMP + Diphosphate + G13186 (R12812, EC 6.1.1.13). Catalysed by D-alanine--poly(phosphoribitol) ligase subunit 1: dltA (MY490_19525); membrane protein involved in D-alanine export: dltB (MY490_19530); D-alanine transfer protein: dltD (MY490_19540); D-alanine--poly(phosphoribitol) ligase subunit 2: dltC (MY490_19535).
- D-Alanine + (DAG)1 (Gal)2 (Glc)1 (Gro)2 (*)1 (P)2 => (Ala)1 (DAG)1 (Gal)2 (Glc)1 (Gro)2 (*)1 (P)2. ATP + D-Alanine + G13192 <=> AMP + Diphosphate + G13193 (R12904, EC 6.1.1.13). Catalysed by D-alanine--poly(phosphoribitol) ligase subunit 1: dltA; membrane protein involved in D-alanine export: dltB; D-alanine transfer protein: dltD; D-alanine--poly(phosphoribitol) ligase subunit 2: dltC.
- D-Alanine + alpha-Glycosylated WTA => (Ala)1 (Glc)1 (GlcNAc)1 (Gro)2 (ManNAc)1 (*)1 (P)2 (PP-Und)1. ATP + D-Alanine + alpha-Glycosylated WTA <=> AMP + Diphosphate + G13180 (R12863, EC 6.1.1.13). Catalysed by D-alanine--poly(phosphoribitol) ligase subunit 1: dltA; membrane protein involved in D-alanine export: dltB; D-alanine transfer protein: dltD; D-alanine--poly(phosphoribitol) ligase subunit 2: dltC.
- CDP-ribitol + Und-PP-GlcNAc-ManNAc-GroP-RboP => PolyRboP-WTA. n CDP-ribitol + Und-PP-GlcNAc-ManNAc-GroP-RboP <=> n CMP + PolyRboP-WTA (R12865, EC 2.7.8.47). Catalysed by CDP-ribitol ribitolphosphotransferase / teichoic acid ribitol-phosphate polymerase: MY490_02505, MY490_02510.
- D-Alanine + beta-Glycosylated WTA => (Ala)1 (Glc)1 (GlcNAc)1 (Gro)1 (ManNAc)1 (Rib-ol)2 (*)1 (P)3 (PP-Und)1. ATP + D-Alanine + beta-Glycosylated WTA <=> AMP + Diphosphate + G13171 (R12867, EC 6.1.1.13). Catalysed by D-alanine--poly(phosphoribitol) ligase subunit 1: dltA; membrane protein involved in D-alanine export: dltB; D-alanine transfer protein: dltD; D-alanine--poly(phosphoribitol) ligase subunit 2: dltC.
- (GlcNAc)1 (Gro)2 (ManNAc)1 (P)2 (PP-Und)1 + CDP-ribitol => (GlcNAc)1 (Gro)2 (ManNAc)1 (Rib-ol)1 (*)1 (P)3 (PP-Und)1. n CDP-ribitol + G13172 <=> n CMP + G13173 (R12869, EC 2.7.8.14). Catalysed by CDP-ribitol ribitolphosphotransferase / teichoic acid ribitol-phosphate polymerase: MY490_02505, MY490_02510.
- D-Alanine + alpha-O-GlcNAcylated WTA => (Ala)1 (GlcNAc)2 (Gro)2 (ManNAc)1 (Rib-ol)1 (*)1 (P)3 (PP-Und)1. ATP + D-Alanine + alpha-O-GlcNAcylated WTA <=> AMP + Diphosphate + G13175 (R12871, EC 6.1.1.13). Catalysed by D-alanine--poly(phosphoribitol) ligase subunit 1: dltA; membrane protein involved in D-alanine export: dltB; D-alanine transfer protein: dltD; D-alanine--poly(phosphoribitol) ligase subunit 2: dltC.
- D-Alanine + beta-O-GlcNAcylated WTA => (Ala)1 (GlcNAc)2 (Gro)2 (ManNAc)1 (Rib-ol)1 (*)1 (P)3 (PP-Und)1. ATP + D-Alanine + beta-O-GlcNAcylated WTA <=> AMP + Diphosphate + G13177 (R12873, EC 6.1.1.13). Catalysed by D-alanine--poly(phosphoribitol) ligase subunit 1: dltA; membrane protein involved in D-alanine export: dltB; D-alanine transfer protein: dltD; D-alanine--poly(phosphoribitol) ligase subunit 2: dltC.
- D-Alanine + (GlcNAc)2 (Gro)2 (ManNAc)1 (Rib-ol)1 (*)1 (P)3 (PP-Und)1 => (Ala)1 (GlcNAc)2 (Gro)2 (ManNAc)1 (Rib-ol)1 (*)1 (P)3 (PP-Und)1. ATP + D-Alanine + G13178 <=> AMP + Diphosphate + G13179 (R12875, EC 6.1.1.13). Catalysed by D-alanine--poly(phosphoribitol) ligase subunit 1: dltA; membrane protein involved in D-alanine export: dltB; D-alanine transfer protein: dltD; D-alanine--poly(phosphoribitol) ligase subunit 2: dltC.
- UDP-N-acetyl-alpha-D-glucosamine => UDP-2-acetamido-4-dehydro-2,6-dideoxyglucose. UDP-N-acetyl-alpha-D-glucosamine <=> UDP-2-acetamido-4-dehydro-2,6-dideoxyglucose + H2O (R10266, EC 4.2.1.135). Catalysed by UDP-N-acetylglucosamine 4,6-dehydratase: MY490_02400, MY490_20950.
- UDP-D-glucose + 1,2-Diacyl-sn-glycerol => beta-Glc-DAG. UDP-D-glucose + 1,2-Diacyl-sn-glycerol <=> UDP + beta-Glc-DAG (R12898, EC 2.4.1.315). Catalysed by processive 1,2-diacylglycerol beta-glucosyltransferase: MY490_11850.
- UDP-D-glucose + beta-Glc-DAG => Glc2-DAG. UDP-D-glucose + beta-Glc-DAG <=> UDP + Glc2-DAG (R12899, EC 2.4.1.315). Catalysed by processive 1,2-diacylglycerol beta-glucosyltransferase: MY490_11850.
- Phosphatidylglycerol + Glc2-DAG => GroP-Glc2DAG. Phosphatidylglycerol + Glc2-DAG <=> 1,2-Diacyl-sn-glycerol + GroP-Glc2DAG (R12900, EC 2.7.8.20). Catalysed by lipoteichoic acid synthase: MY490_03210, MY490_07540.
- Phosphatidylglycerol + GroP-Glc2DAG => Polyglycerolphosphate lipoteichoic acid. n Phosphatidylglycerol + GroP-Glc2DAG <=> n 1,2-Diacyl-sn-glycerol + Polyglycerolphosphate lipoteichoic acid (R12901). Catalysed by lipoteichoic acid synthase: MY490_03210, MY490_07540.
- Phosphatidylglycerol + GroP-Gal-Glc-DAG => Polyglycerolphosphate lipoteichoic acid. n Phosphatidylglycerol + GroP-Gal-Glc-DAG <=> n 1,2-Diacyl-sn-glycerol + Polyglycerolphosphate lipoteichoic acid (R12813). Catalysed by lipoteichoic acid synthase: MY490_03210, MY490_07540.

## Other genes on the map
- MY490_02450: LytR family transcriptional regulator [K01005; EC 2.7.8.-]
- MY490_06465: LCP family protein [K01005; EC 2.7.8.-]
- MY490_09750: LCP family protein [K01005; EC 2.7.8.-]
- MY490_13825: LCP family protein [K01005; EC 2.7.8.-]
- MY490_20740: LCP family protein [K01005; EC 2.7.8.-]
- MY490_20810: LCP family protein [K01005; EC 2.7.8.-]
